A KEGG organism pathway
Organism: Legionella oakridgensis (Prokaryotes > Bacteria > other Gammaproteobacteria > Legionella)
Projected from a reference pathway through KEGG orthologs, so not all of it need apply to this organism.

[Reaction sequence 1]
Step 1: L-Aspartate => Iminoaspartate. L-Aspartate + Oxygen <=> Iminoaspartate + Hydrogen peroxide (R00481, EC 1.4.3.16). Catalysed by L-aspartate oxidase: Loa_01207.
Step 2: Iminoaspartate => Quinolinate. Quinolinate + 2 H2O + Orthophosphate <=> Iminoaspartate + Glycerone phosphate (R04292, EC 2.5.1.72). Catalysed by quinolinate synthase: Loa_01205.
Step 3: Quinolinate => Nicotinate D-ribonucleotide. Nicotinate D-ribonucleotide + Diphosphate + CO2 <=> Quinolinate + 5-Phospho-alpha-D-ribose 1-diphosphate (R03348, EC 2.4.2.19). Catalysed by nicotinate-nucleotide pyrophosphorylase (carboxylating): Loa_01212.
Step 4: Nicotinate D-ribonucleotide <=> Deamino-NAD+. ATP + Nicotinate D-ribonucleotide <=> Diphosphate + Deamino-NAD+ (R03005, EC 2.7.7.18). Catalysed by nicotinate-nucleotide adenylyltransferase: Loa_01642.
Step 5: Deamino-NAD+ => NAD+. ATP + Deamino-NAD+ + L-Glutamine + H2O <=> AMP + Diphosphate + NAD+ + L-Glutamate (R00257, EC 6.3.5.1). Catalysed by NAD+ synthase (glutamine-hydrolysing): Loa_01935.

[Further reactions]
* Succinate semialdehyde => Succinate. Succinate semialdehyde + NAD+ + H2O <=> Succinate + NADH + H+ (R00713, EC 1.2.1.16). Catalysed by succinate-semialdehyde dehydrogenase / glutarate-semialdehyde dehydrogenase: Loa_01525.
* Succinate semialdehyde => Succinate. Succinate semialdehyde + NADP+ + H2O <=> Succinate + NADPH + H+ (R00714, EC 1.2.1.16, 1.2.1.79). Catalysed by succinate-semialdehyde dehydrogenase / glutarate-semialdehyde dehydrogenase: Loa_01525.
* Nicotinate D-ribonucleotide <=> Nicotinate. Nicotinate D-ribonucleotide + Diphosphate + ADP + Orthophosphate <=> Nicotinate + 5-Phospho-alpha-D-ribose 1-diphosphate + ATP + H2O + H+ (R01724, EC 6.3.4.21). Catalysed by nicotinate phosphoribosyltransferase: Loa_01470.
* Nicotinate D-ribonucleotide => Nicotinate D-ribonucleoside. Nicotinate D-ribonucleotide + H2O <=> Nicotinate D-ribonucleoside + Orthophosphate (R03346, EC 3.1.3.5). Catalysed by 5'/3'-nucleotidase: surE (Loa_01977).
* Nicotinate D-ribonucleoside <=> Nicotinate. Nicotinate D-ribonucleoside + Orthophosphate <=> Nicotinate + alpha-D-Ribose 1-phosphate + H+ (R02295, EC 2.4.2.1). Catalysed by purine-nucleoside phosphorylase: Loa_01779.
* Deamino-NAD+ => Nicotinate D-ribonucleotide. Deamino-NAD+ + H2O <=> AMP + Nicotinate D-ribonucleotide (R03004, EC 3.6.1.22). Catalysed by NAD+ diphosphatase: Loa_02607.
* Nicotinamide => Nicotinate. Nicotinamide + H2O <=> Nicotinate + Ammonia (R01268, EC 3.5.1.19). Catalysed by nicotinamidase/pyrazinamidase: Loa_01472.
* NAD+ => Nicotinamide D-ribonucleotide. NAD+ + H2O <=> AMP + Nicotinamide D-ribonucleotide (R00103, EC 3.6.1.22). Catalysed by NAD+ diphosphatase: Loa_02607.
* Nicotinamide D-ribonucleotide <=> NAD+. ATP + Nicotinamide D-ribonucleotide <=> Diphosphate + NAD+ (R00137, EC 2.7.7.18). Catalysed by nicotinate-nucleotide adenylyltransferase: Loa_01642.
* NAD+ => NADP+. ATP + NAD+ <=> ADP + NADP+ (R00104, EC 2.7.1.23). Catalysed by NAD+ kinase: Loa_02772.
* NAD+ <=> NADP+. NADPH + NAD+ + H+ <=> NADP+ + NADH + H+ (R13176, EC 7.1.1.1). Catalysed by proton-translocating NAD(P)+ transhydrogenase subunit alpha: Loa_01270, Loa_01271; proton-translocating NAD(P)+ transhydrogenase subunit beta: Loa_01269.
* Nicotinamide D-ribonucleotide => Nicotinamide-beta-riboside. Nicotinamide D-ribonucleotide + H2O <=> Nicotinamide-beta-riboside + Orthophosphate (R02323, EC 3.1.3.5). Catalysed by 5'/3'-nucleotidase: surE.
* Nicotinamide-beta-riboside <=> Nicotinamide. Nicotinamide-beta-riboside + Orthophosphate <=> Nicotinamide + alpha-D-Ribose 1-phosphate (R02294, EC 2.4.2.1). Catalysed by purine-nucleoside phosphorylase: Loa_01779.

Name of this pathway: Nicotinate and nicotinamide metabolism - Legionella oakridgensis
KEGG pathway lok00760
Class: Metabolism > Metabolism of cofactors and vitamins

[Modules complete in this genome]
* NAD biosynthesis, aspartate => quinolinate => NAD (M00115)
